Fatty acid beta-oxidation in Sphingobacterium alkalisoli

Class: Lipid metabolism. Proteins placed by automatic annotation (unreviewed entries).

Member: 3-hydroxyacyl-CoA dehydrogenase (EC 1.1.1.35). Genes: FAZ19_04140 (A0A4U0HCU7)
  a (3S)-3-hydroxyacyl-CoA + NAD(+) = a 3-oxoacyl-CoA + NADH + H(+) [RHEA:22432]
